Pathway: Butanoate metabolism - Prochlorococcus sp. MIT 0604
KEGG pathway prc00650
Organism: Prochlorococcus sp. MIT 0604 (Prokaryotes > Bacteria > Cyanobacteriota > Prochlorococcus)
The steps and any description are KEGG's general ones. This genome's genes are matched to them by orthology.
Class: Metabolism > Carbohydrate metabolism

Reactions
- Succinate <=> Fumarate. Quinone + Succinate <=> Hydroquinone + Fumarate (R02164, EC 1.3.5.1). Catalysed by succinate dehydrogenase flavoprotein subunit: EW14_1560.
- Pyruvate => (S)-2-Acetolactate. (S)-2-Acetolactate + CO2 <=> 2 Pyruvate (R00226, EC 2.2.1.6). Catalysed by acetolactate synthase I/II/III large subunit: EW14_0572; acetolactate synthase I/III small subunit: EW14_1387.
